A KEGG organism pathway
Organism: Vibrio harveyi (Prokaryotes > Bacteria > other Gammaproteobacteria > Vibrio)
Genes are placed on KEGG's reference pathway by orthology. The organism may not use every step.

## Reactions
  5-Oxopentanoate <=> Glutarate. 5-Oxopentanoate + NAD+ + H2O <=> Glutarate + NADH + H+ (R02401, EC 1.2.1.20). Catalysed by succinate-semialdehyde dehydrogenase / glutarate-semialdehyde dehydrogenase: gabD (AL538_07130).
  (S)-2-Hydroxyglutarate => 2-Oxoglutarate. (S)-2-Hydroxyglutarate + Quinone <=> 2-Oxoglutarate + Hydroquinone (R12217, EC 1.1.5.13). Catalysed by (S)-2-hydroxyglutarate dehydrogenase: AL538_20670.
  Crotonoyl-CoA => (S)-3-Hydroxybutanoyl-CoA. (S)-3-Hydroxybutanoyl-CoA <=> Crotonoyl-CoA + H2O (R03026, EC 4.2.1.17). Catalysed by 3-hydroxyacyl-CoA dehydrogenase / enoyl-CoA hydratase / 3-hydroxybutyryl-CoA epimerase: AL538_04905; 3-hydroxyacyl-CoA dehydrogenase / enoyl-CoA hydratase / 3-hydroxybutyryl-CoA epimerase / enoyl-CoA isomerase: fadB (AL538_09770).
  (S)-3-Hydroxybutanoyl-CoA <=> Acetoacetyl-CoA. (S)-3-Hydroxybutanoyl-CoA + NAD+ <=> Acetoacetyl-CoA + NADH + H+ (R01975, EC 1.1.1.35). Catalysed by 3-hydroxyacyl-CoA dehydrogenase / enoyl-CoA hydratase / 3-hydroxybutyryl-CoA epimerase: AL538_04905; 3-hydroxyacyl-CoA dehydrogenase / enoyl-CoA hydratase / 3-hydroxybutyryl-CoA epimerase / enoyl-CoA isomerase: fadB.
  Acetoacetyl-CoA => Acetyl-CoA. 2 Acetyl-CoA <=> CoA + Acetoacetyl-CoA (R00238, EC 2.3.1.9). Catalysed by acetyl-CoA C-acetyltransferase: AL538_22640, AL538_23665, AL538_18445.
  L-Lysine <=> D-Lysine (R00460, EC 5.1.1.10). Catalysed by amino-acid racemase: AL538_25760.
  (R)-2-Hydroxyglutarate <=> 2-Oxoglutarate (R13036, EC 1.1.-.-). Catalysed by (R)-2-hydroxyglutarate dehydrogenase: AL538_02180.
  [Dihydrolipoyllysine-residue succinyltransferase] S-glutaryldihydrolipoyllysine => Glutaryl-CoA. Glutaryl-CoA + Enzyme N6-(dihydrolipoyl)lysine <=> CoA + [Dihydrolipoyllysine-residue succinyltransferase] S-glutaryldihydrolipoyllysine (R02571, EC 2.3.1.61). Catalysed by 2-oxoglutarate dehydrogenase E2 component (dihydrolipoamide succinyltransferase): AL538_13765.
  Enzyme N6-(dihydrolipoyl)lysine => Enzyme N6-(lipoyl)lysine. Enzyme N6-(dihydrolipoyl)lysine + NAD+ <=> Enzyme N6-(lipoyl)lysine + NADH + H+ (R07618, EC 1.8.1.4). Catalysed by dihydrolipoyl dehydrogenase: AL538_07805, lpdA (AL538_06470).
  L-Lysine => Cadaverine. L-Lysine <=> Cadaverine + CO2 (R00462, EC 4.1.1.18). Catalysed by lysine decarboxylase: AL538_08555.
  (S)-5-Amino-3-oxohexanoic acid => Acetoacetate + L-3-Aminobutyryl-CoA. (S)-5-Amino-3-oxohexanoic acid + Acetyl-CoA <=> L-3-Aminobutyryl-CoA + Acetoacetate (R10564, EC 2.3.1.247). Catalysed by 3-keto-5-aminohexanoate cleavage enzyme: AL538_12540.
  Acetoacetate + Butanoyl-CoA => Acetoacetyl-CoA. Butanoyl-CoA + Acetoacetate <=> Butanoic acid + Acetoacetyl-CoA (R01365, EC 2.8.3.9). Catalysed by acetate CoA/acetoacetate CoA-transferase alpha subunit: AL538_18450; acetate CoA/acetoacetate CoA-transferase beta subunit: AL538_18455.

## Compounds on the reference map, across all species
Acetyl-CoA; 2-Oxoglutarate; Glycine; Succinate; L-Lysine; Thiamin diphosphate; Butanoyl-CoA; Acetoacetate; 2-Oxoadipate; Acetoacetyl-CoA; L-Pipecolate; 5-Aminopentanoate; N6-(L-1,3-Dicarboxypropyl)-L-lysine; (S)-2,3,4,5-Tetrahydropyridine-2-carboxylate; Carnitine; Glutarate; Glutaryl-CoA; D-Lysine; Crotonoyl-CoA; L-2-Aminoadipate; 5-Aminopentanamide; (R)-2-Hydroxyglutarate; (3S)-3,6-Diaminohexanoate; (S)-3-Hydroxybutanoyl-CoA; 4-Trimethylammoniobutanal; 4-Trimethylammoniobutanoate; (3S,5S)-3,5-Diaminohexanoate; Procollagen 5-hydroxy-L-lysine; (3S)-3-Hydroxy-N6,N6,N6-trimethyl-L-lysine; Cadaverine; Protein lysine; N6-Acetyl-L-lysine; 5-Acetamidopentanoate; (S)-2-Hydroxyglutarate; 6-Amino-2-oxohexanoate; 5-Oxopentanoate; 5-Phosphooxy-L-lysine; (S)-5-Amino-3-oxohexanoic acid; N6,N6,N6-Trimethyl-L-lysine; D-Lysopine; L-2-Aminoadipate 6-semialdehyde; Delta1-Piperideine-2-carboxylate; 5-(D-Galactosyloxy)-L-lysine-procollagen; (2R,5S)-2,5-Diaminohexanoate; L-3-Aminobutyryl-CoA; Protein N6-methyl-L-lysine; Protein N6,N6-dimethyl-L-lysine; Protein N6,N6,N6-trimethyl-L-lysine; 6-Acetamido-2-oxohexanoate; 2-Amino-5-oxohexanoate; [Dihydrolipoyllysine-residue succinyltransferase] S-glutaryldihydrolipoyllysine; 5-Aminopentanal; Enzyme N6-(lipoyl)lysine; Enzyme N6-(dihydrolipoyl)lysine; L-Hydroxylysine; 4-Carboxy-1-hydroxybutyryl-ThPP

The pathway described above: Lysine degradation - Vibrio harveyi
KEGG pathway vhr00310
Class: Metabolism > Amino acid metabolism

## Related pathways
  Citrate cycle (TCA cycle); Lysine biosynthesis; Biotin metabolism
